# Teichoic acid biosynthesis - Flavobacterium gilvum
KEGG pathway fgl00552
Organism: Flavobacterium gilvum (Prokaryotes > Bacteria > Bacteroidota > Flavobacterium)
Derived from the reference map by orthology, which does not show that the pathway is active here.
Class: Metabolism > Glycan biosynthesis and metabolism

Reactions
di-trans,poly-cis-Undecaprenyl diphosphate => di-trans,poly-cis-Undecaprenyl phosphate. di-trans,poly-cis-Undecaprenyl diphosphate + H2O <=> di-trans,poly-cis-Undecaprenyl phosphate + Orthophosphate (R05627, EC 3.6.1.27). Catalysed by undecaprenyl-diphosphatase: EM308_05675; undecaprenyl-diphosphatase: EM308_06905.
